Organism: Zhihengliuella halotolerans. Proteins placed by automatic annotation (unreviewed entries).

Sub-pathway: ppGpp from GTP
Step 1 of 2: GTP diphosphokinase (EC 2.7.6.5). Genes: EV380_1058 (A0A4Q8ABF0)
  GTP + ATP = guanosine 3'-diphosphate 5'-triphosphate + AMP [RHEA:22088]

Pathway: ppGpp biosynthesis (purine metabolism) in Zhihengliuella halotolerans.
